NAD(+) biosynthesis in Companilactobacillus paralimentarius DSM 13238 = JCM 10415

Class: Cofactor biosynthesis. Proteins placed by automatic annotation (unreviewed entries).

Sub-pathway: nicotinate D-ribonucleotide from nicotinate
Step 1 of 1: nicotinate phosphoribosyltransferase (EC 6.3.4.21). Genes: FD33_GL001385 (A0A0R1P8R1)
  5-phospho-alpha-D-ribose 1-diphosphate + nicotinate + ATP + H2O = nicotinate beta-D-ribonucleotide + ADP + phosphate + diphosphate [RHEA:36163]

Sub-pathway: deamido-NAD(+) from nicotinate D-ribonucleotide
Step 1 of 1: nicotinate-nucleotide adenylyltransferase (EC 2.7.7.18). Genes: nadD (FD33_GL001724, A0A0R1P6Q8)
  nicotinate beta-D-ribonucleotide + ATP + H(+) = deamido-NAD(+) + diphosphate [RHEA:22860]

Sub-pathway: NAD(+) from deamido-NAD(+) (ammonia route)
Step 1 of 1: NAD(+) synthase (EC 6.3.1.5). Genes: nadE (FD33_GL001386, A0A0R1P910)
  deamido-NAD(+) + NH4(+) + ATP = AMP + diphosphate + NAD(+) + H(+) [RHEA:21188]
